Organism: Phreatobacter cathodiphilus. Proteins placed by automatic annotation (unreviewed entries).

Sub-pathway: AMP from IMP
Step 1 of 2: adenylosuccinate synthase (EC 6.3.4.4). Genes: purA (C6569_12210, A0A2S0NCK8)
  IMP + L-aspartate + GTP = N(6)-(1,2-dicarboxyethyl)-AMP + GDP + phosphate + 2 H(+) [RHEA:15753]
Step 2 of 2: adenylosuccinate lyase (EC 4.3.2.2). Genes: C6569_10270 (A0A2S0NB70)
  (2S)-2-[5-amino-1-(5-phospho-beta-D-ribosyl)imidazole-4-carboxamido]succinate = 5-amino-1-(5-phospho-beta-D-ribosyl)imidazole-4-carboxamide + fumarate [RHEA:23920]
  N(6)-(1,2-dicarboxyethyl)-AMP = fumarate + AMP [RHEA:16853]

Pathway: AMP biosynthesis via de novo pathway (purine metabolism) in Phreatobacter cathodiphilus.
